Tryptophan metabolism in Bacteroides vulgatus PC510
Subsystem of AGORA2 Bacteroides vulgatus PC510, a genome-scale metabolic model of Bacteroides vulgatus PC510, version 2.01. It holds 13 reactions and 16 genes.

1. 3-Hydroxykynurenamine Decarboxy-Lyase (3HXKYNDCL), EC 1.1.1.59
   3-hydroxy-L-kynurenine + H+ -> 3-Hydroxykynurenamine + CO2  (cytosol)
   Genes: WP_005846096.1

2. anthranilate synthase (ANS), EC 4.1.3.27
   chorismate + L-glutamine -> anthranilate + L-glutamate + H+ + Pyruvate  (cytosol)
   Genes: 702446.3.499_2.peg or 702446.3.500_1.peg

3. anthranilate phosphoribosyltransferase (ANPRT), EC 2.4.2.18
   anthranilate + 5-Phospho-alpha-D-ribose 1-diphosphate -> Diphosphate + N-(5-Phospho-D-ribosyl)anthranilate  (cytosol)
   Genes: 702446.3.498_5.peg

4. phosphoribosylanthranilate isomerase (PRAI), EC 5.3.1.24
   N-(5-Phospho-D-ribosyl)anthranilate <-> 1-(2-Carboxyphenylamino)-1-deoxy-D-ribulose 5-phosphate  (cytosol)
   Genes: 702446.3.496_6.peg

5. indole-3-glycerol-phosphate synthase (IGPS), EC 4.1.1.48
   1-(2-Carboxyphenylamino)-1-deoxy-D-ribulose 5-phosphate + H+ -> C-(3-Indolyl)-glycerol 3-phosphate + CO2 + H2O  (cytosol)
   Genes: 702446.3.497_9.peg

6. tryptophan synthase (indoleglycerol phosphate) (TRPS1), EC 4.2.1.20
   C-(3-Indolyl)-glycerol 3-phosphate + L-serine -> Glyceraldehyde 3-phosphate + H2O + L-tryptophan  (cytosol)
   Genes: 702446.3.1368_12.peg or 702446.3.495_10.peg or 702446.3.501_11.peg

7. (1S,2R)-1-C-(indol-3-yl)glycerol 3-phosphate (TRPS3r), EC 4.2.1.20
   C-(3-Indolyl)-glycerol 3-phosphate <-> Glyceraldehyde 3-phosphate + Indole  (cytosol)
   Genes: CUU_RS16200 and CUU_RS16230

8. tryptophan synthase (indole) (TRPS2), EC 4.2.1.122, 4.2.1.20
   Indole + L-serine -> H2O + L-tryptophan  (cytosol)
   Genes: CUU_RS16230 and CUU_RS16200

9. anthranilate synthase 2 (ANS2), EC 4.1.3.27
   chorismate + Ammonium -> anthranilate + H2O + H+ + Pyruvate  (cytosol)
   Genes: CUU_RS16205 and CUU_RS16210

10. 5-(2-Formylethyl)-4,6-dihydroxypicolinate: NADP+ Oxidoreductase (FEDHPNTOR)
   5-(beta-Formylethyl)-4,6-dihydroxypicolinate + H2O + NADP+ <-> 5-(beta-Carboxyethyl)-4,6-dihydroxypicolinate + 2 H+ + NADPH  (cytosol)
   Genes: CUU_RS08185 or WP_005843608.1

11. 5-(2-Formylethyl)-4,6-dihydroxypicolinate: NAD+ Oxidoreductase (FEDHPOR)
   5-(beta-Formylethyl)-4,6-dihydroxypicolinate + H2O + NAD+ <-> 5-(beta-Carboxyethyl)-4,6-dihydroxypicolinate + 2 H+ + NADH  (cytosol)
   Genes: WP_005843608.1 or CUU_RS08185

12. 3-Hydroxyanthranilate carboxylyase (HACL)
   3-hydroxyanthranilate <-> 2-Aminophenol + CO2  (cytosol)
   Genes: WP_005846096.1

13. Picolinic Acid Decarboxylase (PCLAD), EC 4.1.1.45
   cis,cis-2-amino-3-(3-oxoprop-1-enyl)but-2-enedioate + H+ -> 2-aminomuconate 6-semialdehyde(1-) + CO2  (cytosol)
   Genes: WP_005844412.1

Genes: WP_005846096.1, 702446.3.498_5.peg, 702446.3.499_2.peg, 702446.3.500_1.peg, CUU_RS16205, CUU_RS16210, CUU_RS08185, WP_005843608.1, 702446.3.497_9.peg, WP_005844412.1, 702446.3.496_6.peg, 702446.3.1368_12.peg, 702446.3.495_10.peg, 702446.3.501_11.peg, CUU_RS16230, CUU_RS16200